Valine, leucine, and isoleucine metabolism in Actinomadura rifamycini DSM 43936
Subsystem of EMBL GEMs Actinomadura rifamycini DSM 43936, a genome-scale metabolic model of Actinomadura rifamycini DSM 43936. It holds 16 reactions and 20 genes.
The model file names no subsystems; reactions are grouped by the subsystem or pathway that their identifiers have in BiGG, VMH, KEGG or MetaCyc, so a group may be only a fragment of its pathway.

- H+ + 2 Pyruvate => (S)-2-Acetolactate + CO2 in the cytosol. Acetolactate synthase (EC 2.2.1.6), encoded by WP_026402015.1 or (WP_026402015.1 and WP_026403868.1) or (WP_026403868.1 and WP_026403869.1).
- (R)-2,3-Dihydroxy-3-methylbutanoate => 3-Methyl-2-oxobutanoate + H2O in the cytosol. Dihydroxy-acid dehydratase (2,3-dihydroxy-3-methylbutanoate) (EC 4.2.1.9), encoded by WP_026404586.1.
- 3-Methyl-2-oxobutanoate + Acetyl-CoA + H2O => 3-Carboxy-3-hydroxy-4-methylpentanoate + CoA + H+ in the cytosol. 2-isopropylmalate synthase (EC 2.3.3.13), encoded by WP_026403859.1 or WP_026405579.1 or WP_084549701.1.
- 2-Isopropylmaleate + H2O <=> 3-Carboxy-3-hydroxy-4-methylpentanoate in the cytosol. 2-isopropylmalate hydratase (EC 4.2.1.33), encoded by WP_026403812.1 and WP_026403813.1.
- H2O + NAD+ + L-Valine <=> 3-Methyl-2-oxobutanoate + H+ + NADH + Ammonium in the cytosol. Valine dehydrogenase (EC 1.4.1.23, 1.4.1.9), encoded by WP_026402735.1.
- 2-Oxoglutarate + L-Valine <=> 3-Methyl-2-oxobutanoate + L-Glutamate in the cytosol. Valine transaminase (EC 2.6.1.6), encoded by WP_026403860.1 or WP_051301225.1.
- 2-Oxoglutarate + L-Isoleucine <=> (S)-3-Methyl-2-oxopentanoate + L-Glutamate in the cytosol. Isoleucine transaminase (EC 2.6.1.42), encoded by WP_026403860.1 or WP_051301225.1.
- 2-Oxoglutarate + L-Leucine <=> 4-Methyl-2-oxopentanoate + L-Glutamate in the cytosol. Leucine transaminase (EC 2.6.1.67), encoded by WP_026403860.1 or WP_051301225.1.
- H2O + L-Leucine + NAD+ <=> 4-Methyl-2-oxopentanoate + H+ + NADH + Ammonium in the cytosol. L leucine dehydrogenase (EC 1.4.1.9), encoded by WP_026402735.1.
- 3-Carboxy-2-hydroxy-4-methylpentanoate + NAD+ => 3-Carboxy-4-methyl-2-oxopentanoate + H+ + NADH in the cytosol. 3-isopropylmalate dehydrogenase (EC 1.1.1.85), encoded by WP_026403861.1 or WP_026405188.1.
- 3-Carboxy-4-methyl-2-oxopentanoate + H+ => 4-Methyl-2-oxopentanoate + CO2 in the cytosol. 2-Oxo-4-methyl-3-carboxypentanoate decarboxylation (EC 1.1.1.85), encoded by WP_026405188.1 (can also be spontaneous).
- 3-Carboxy-2-hydroxy-4-methylpentanoate <=> 2-Isopropylmaleate + H2O in the cytosol. 3-isopropylmalate dehydratase (EC 4.2.1.33), encoded by WP_026403812.1 and WP_026403813.1.
- L-Threonine => 2-Oxobutanoate + Ammonium in the cytosol. L-threonine deaminase (EC 4.3.1.19), encoded by WP_026400392.1 or WP_026400892.1 or WP_026402191.1 or WP_026403306.1 or WP_026403600.1.
- 2-Oxobutanoate + H+ + Pyruvate => (S)-2-Aceto-2-hydroxybutanoate + CO2 in the cytosol. 2-aceto-2-hydroxybutanoate synthase (EC 2.2.1.6), encoded by WP_026402015.1.
- (S)-2-Aceto-2-hydroxybutanoate + H+ + NADPH <=> (R)-2,3-Dihydroxy-3-methylpentanoate + NADP+ in the cytosol. Ketol-acid reductoisomerase (2-Acetolactate) (EC 1.1.1.86), encoded by WP_026403867.1.
- (R)-2,3-Dihydroxy-3-methylpentanoate => (S)-3-Methyl-2-oxopentanoate + H2O in the cytosol. Dihydroxy-acid dehydratase (2,3-dihydroxy-3-methylpentanoate) (EC 4.2.1.9), encoded by WP_026404586.1.